One subsystem of 2792977.4 (emmamglass/bacterialvaginosis_interactions), a genome-scale metabolic model of Gardnerella piotii: 9 reactions and 7 genes.
The model file names no subsystems; reactions are grouped by the subsystem or pathway that their identifiers have in BiGG, VMH, KEGG or MetaCyc, so a group may be only a fragment of its pathway.
Identifiers like tfr:BR63_04245 are KEGG genes, often of other species, which seem to stand in for this genome's matching genes.

1. (E)-4-hydroxy-3-methylbut-2-en-1-yl diphosphate reductase, EC 1.17.1.2
   1-Hydroxy-2-methyl-2-butenyl 4-diphosphate + NADH + H+ → H2O + NAD + DMAPP  (cytosol)
   Genes: tfr:BR63_04245

2. Isopentenylpyrophosphate Isomerase, EC 5.3.3.2
   Isopentenyldiphosphate ⇌ DMAPP  (cytosol)
   Genes: gvg:HMPREF0421_21151 or piv:NCTC13079_01562

3. (2E,6E)-farnesyl diphosphate synthetase, EC 2.5.1.1
   Isopentenyldiphosphate + DMAPP → PPi + H+ + Geranyldiphosphate  (cytosol)
   Genes: gvh:HMPREF9231_0947

4. (2E,6E)-farnesyl diphosphate synthase, EC 2.5.1.10
   Geranyldiphosphate + Isopentenyldiphosphate → Farnesyldiphosphate + PPi + H+  (cytosol)
   Genes: gvh:HMPREF9231_0947

5. Trans,Trans-Farnesyl-Diphosphate:Isopentenyl-Diphosphate Farnesyltranstransferase, EC 2.5.1.29
   Isopentenyldiphosphate + Farnesyldiphosphate → Geranylgeranyl diphosphate + PPi + H+  (cytosol)
   Genes: gvh:HMPREF9231_0947

6. (E)-4-hydroxy-3-methylbut-2-en-1-yl diphosphate reductase, EC 1.17.1.2
   NADPH + H+ + 1-Hydroxy-2-methyl-2-butenyl 4-diphosphate → H2O + NADP + Isopentenyldiphosphate  (cytosol)
   Genes: tfr:BR63_04245

7. Di-Trans,Poly-Cis-Decaprenyl-Diphosphate:Isopentenyl-Diphosphate, EC 2.5.1.31
   trans,trans,cis-Geranylgeranyl diphosphate + 7 Isopentenyldiphosphate → 7 PPi + 7 H+ + Bactoprenyl diphosphate  (cytosol)
   Genes: gvg:HMPREF0421_20508

8. Hydroxymethylglutaryl-Coa Reductase, EC 1.1.1.88
   Mevalonic acid + 2 NAD + CoA ⇌ 2 NADH + 2 H+ + HMG-CoA  (cytosol)
   Genes: gvg:HMPREF0421_21108

9. Atp:(R)-5-Diphosphomevalonate Carboxy-Lyase (Adding Atp; Isopentenyl-Diphosphate-Forming), EC 4.1.1.33
   5-diphosphomevalonate + ATP → Isopentenyldiphosphate + ADP + Phosphate + CO2  (cytosol)
   Genes: gvg:HMPREF0421_21152

Subsystem: Terpenoid backbone biosynthesis